Organism: Guyparkeria halophila. Proteins placed by automatic annotation (unreviewed entries).

Member: anhydro-N-acetylmuramic acid kinase (EC 2.7.1.170). Genes: anmK (GM160_10905, A0A6I6D5F5)
  1,6-anhydro-N-acetyl-beta-muramate + ATP + H2O = N-acetyl-D-muramate 6-phosphate + ADP + H(+) [RHEA:24952]

Pathway: 1,6-anhydro-N-acetylmuramate degradation (amino-sugar metabolism) in Guyparkeria halophila.
